EMBL GEMs Methylocystis rosea SV97: Arginine and proline metabolism
Organism: Methylocystis rosea SV97
31 reactions and 27 genes.
The model file names no subsystems; reactions are grouped by the subsystem or pathway that their identifiers have in BiGG, VMH, KEGG or MetaCyc, so a group may be only a fragment of its pathway.

1. Acetylornithine deacetylase, EC 3.5.1.16
   N2-Acetyl-L-ornithine + H2O -> Acetate + Ornithine  (cytosol)
   Genes: WP_018408111.1

2. Ornithine carbamoyltransferase, EC 2.1.3.3
   Carbamoyl phosphate + Ornithine <-> L-Citrulline + H+ + Phosphate  (cytosol)
   Genes: WP_018406259.1

3. Argininosuccinate synthase, EC 6.3.4.5
   L-Aspartate + ATP + L-Citrulline -> AMP + N(omega)-(L-Arginino)succinate + H+ + Diphosphate  (cytosol)
   Genes: WP_018409080.1

4. Argininosuccinate lyase, EC 4.3.2.1
   N(omega)-(L-Arginino)succinate <-> L-Arginine + Fumarate  (cytosol)
   Genes: WP_018406309.1

5. Arginine decarboxylase, EC 4.1.1.19
   L-Arginine + H+ -> Agmatine + CO2  (cytosol)
   Genes: WP_018405839.1

6. Agmatinase, EC 3.5.3.11
   Agmatine + H2O -> Putrescine + Urea  (cytosol)
   Genes: WP_018405838.1

7. Putrescine Transaminase, EC 2.6.1.82
   2-Oxoglutarate + Putrescine -> 4-Aminobutanal + L-Glutamate  (cytosol)
   Genes: WP_026222951.1

8. N-acetylglutamate synthase, EC 2.3.1.1
   Acetyl-CoA + L-Glutamate -> N-Acetyl-L-glutamate + CoA + H+  (cytosol)
   Genes: WP_018407393.1

9. Acetylglutamate kinase, EC 2.7.2.8
   N-Acetyl-L-glutamate + ATP -> N-Acetyl-L-glutamyl 5-phosphate + ADP  (cytosol)
   Genes: WP_018407270.1

10. N-acetyl-g-glutamyl-phosphate reductase, EC 1.2.1.38
   N-Acetyl-L-glutamate 5-semialdehyde + NADP+ + Phosphate <-> N-Acetyl-L-glutamyl 5-phosphate + H+ + NADPH  (cytosol)
   Genes: WP_018407788.1

11. Acetylornithine transaminase, EC 2.6.1.11
   N2-Acetyl-L-ornithine + 2-Oxoglutarate <-> N-Acetyl-L-glutamate 5-semialdehyde + L-Glutamate  (cytosol)
   Genes: WP_018406260.1 or WP_026222951.1

12. N-acetylornithine deacetylase
   N-Acetyl-L-glutamate 5-semialdehyde + H2O -> Acetate + L-Glutamate 5-semialdehyde  (cytosol)
   Genes: WP_018408111.1

13. L-glutamate 5-semialdehyde dehydratase (spontaneous)
   L-Glutamate 5-semialdehyde -> 1-Pyrroline-5-carboxylate + H+ + H2O  (cytosol)
   Genes: none (spontaneous)

14. 1-pyrroline-5-carboxylate dehydrogenase, EC 1.5.1.12
   1-Pyrroline-5-carboxylate + 2 H2O + NAD+ -> L-Glutamate + H+ + NADH  (cytosol)
   Genes: WP_018408744.1

15. Glutamate 5-kinase, EC 2.7.2.11
   ATP + L-Glutamate -> ADP + L-Glutamate 5-phosphate  (cytosol)
   Genes: WP_018408526.1

16. Glutamate-5-semialdehyde dehydrogenase, EC 1.2.1.41
   L-Glutamate 5-phosphate + H+ + NADPH -> L-Glutamate 5-semialdehyde + NADP+ + Phosphate  (cytosol)
   Genes: WP_018409064.1

17. Pyrroline-5-carboxylate reductase, EC 1.5.1.2
   1-Pyrroline-5-carboxylate + 2 H+ + NADPH -> NADP+ + L-Proline  (cytosol)
   Genes: WP_018408238.1

18. Proline dehydrogenase, EC 1.5.99.8
   FAD + L-Proline -> 1-Pyrroline-5-carboxylate + FADH2 + H+  (cytosol)
   Genes: WP_018408744.1

19. Spermidine synthase, EC 2.5.1.16
   S-Adenosylmethioninamine + Putrescine -> 5-Methylthioadenosine + H+ + Spermidine  (cytosol)
   Genes: WP_018409145.1

20. 5  methylthioadenosine phosphorylase, EC 2.4.2.28
   5-Methylthioadenosine + Phosphate -> Adenine + 5-Methylthio-5-deoxy-D-ribose 1-phosphate  (cytosol)
   Genes: WP_018409137.1

21. 5-methylthioribose-1-phosphate isomerase, EC 5.3.1.23
   5-Methylthio-5-deoxy-D-ribose 1-phosphate <-> 5-Methylthio-5-deoxy-D-ribulose 1-phosphate  (cytosol)
   Genes: WP_018408055.1

22. 5-Methylthio-5-deoxy-D-ribulose 1-phosphate dehydratase, EC 4.2.1.109
   5-Methylthio-5-deoxy-D-ribulose 1-phosphate -> H2O + 2,3-diketo-5-methylthio-1-phosphopentane  (cytosol)

23. 2 3 diketo 5 methylthio 1 phosphopentane degradation reaction
   3 H2O + 2,3-diketo-5-methylthio-1-phosphopentane -> Formate + 6 H+ + Phosphate + 2-keto-4-methylthiobutyrate  (cytosol)

24. Ornithine cyclodeaminase, EC 4.3.1.12
   Ornithine -> Ammonium + L-Proline  (cytosol)
   Genes: WP_018407346.1

25. Ornithine Decarboxylase, EC 4.1.1.17
   H+ + Ornithine -> CO2 + Putrescine  (cytosol)
   Genes: WP_018407033.1

26. Ornithine transaminase, EC 2.6.1.13
   2-Oxoglutarate + Ornithine -> L-Glutamate + L-Glutamate 5-semialdehyde  (cytosol)
   Genes: WP_018407215.1 or WP_026222951.1

27. Adenosylmethionine decarboxylase, EC 4.1.1.50
   S-Adenosyl-L-methionine + H+ -> S-Adenosylmethioninamine + CO2  (cytosol)

28. Aminopeptidase (pro-gly)
   H2O + L-Prolinylglycine -> Glycine + L-Proline  (cytosol)
   Genes: WP_018407555.1 or WP_018407751.1 or WP_018407799.1

29. Carbamoyl-phosphate synthase (glutamine-hydrolysing), EC 6.3.5.5
   2 ATP + L-Glutamine + H2O + Bicarbonate -> 2 ADP + Carbamoyl phosphate + L-Glutamate + 2 H+ + Phosphate  (cytosol)
   Genes: WP_018408192.1 or WP_026222914.1 or (WP_018408192.1 and WP_026222914.1)

30. Succinate-semialdehyde dehydrogenase (NAD), EC 1.2.1.24
   H2O + NAD+ + Succinic semialdehyde -> 2 H+ + NADH + Succinate  (cytosol)
   Genes: WP_018407806.1

31. Succinate-semialdehyde dehydrogenase (NADP), EC 1.2.1.79
   H2O + NADP+ + Succinic semialdehyde -> 2 H+ + NADPH + Succinate  (cytosol)
   Genes: WP_018407806.1

Genes: WP_018407270.1, WP_018407393.1, WP_018408111.1, WP_018406260.1, WP_026222951.1, WP_018405838.1, WP_018407788.1, WP_018407555.1, WP_018407751.1, WP_018407799.1, WP_018405839.1, WP_018406309.1, WP_018409080.1, WP_018408192.1, WP_026222914.1, WP_018409064.1, WP_018408526.1, WP_018409137.1, WP_018408055.1, WP_018406259.1, WP_018407346.1, WP_018407033.1, WP_018407215.1, WP_018408744.1, WP_018408238.1, WP_018409145.1, WP_018407806.1